FoF1-type ATP synthase in Shouchella clausii DSM 8716

Genome GCF_002250115.1 (Bacilli); 8 of 12 orthologous groups present.

- AtpA, FoF1-type ATP synthase, alpha subunit (COG0056; EC 7.1.2.2): BC8716_RS08005 (WP_063609285.1, 504 aa)
  ATP + H2O + 4 H(+)(in) = ADP + phosphate + 5 H(+)(out)
- AtpD, FoF1-type ATP synthase, beta subunit (COG0055; EC 7.1.2.2): BC8716_RS08015 (WP_063609287.1, 470 aa)
  ATP + H2O + 4 H(+)(in) = ADP + phosphate + 5 H(+)(out)
- AtpG, FoF1-type ATP synthase, gamma subunit (COG0224; EC 7.1.2.2): BC8716_RS08010 (WP_063609286.1, 288 aa)
  ATP + H2O + 4 H(+)(in) = ADP + phosphate + 5 H(+)(out)
- AtpH, FoF1-type ATP synthase, delta subunit (COG0712; EC 7.1.2.2): BC8716_RS08000 (WP_063609284.1, 181 aa)
  ATP + H2O + 4 H(+)(in) = ADP + phosphate + 5 H(+)(out)
- AtpC, FoF1-type ATP synthase, epsilon subunit (COG0355; EC 7.1.2.2): BC8716_RS08020 (WP_094424678.1, 133 aa)
  ATP + H2O + 4 H(+)(in) = ADP + phosphate + 5 H(+)(out)
- AtpB, FoF1-type ATP synthase, membrane subunit a (COG0356; EC 7.1.2.2): BC8716_RS07985 (WP_011248691.1, 238 aa)
  ATP + H2O + 4 H(+)(in) = ADP + phosphate + 5 H(+)(out)
- AtpF, FoF1-type ATP synthase, membrane subunit b or b' (COG0711; EC 7.1.2.2): BC8716_RS07995 (WP_011248689.1, 161 aa)
  ATP + H2O + 4 H(+)(in) = ADP + phosphate + 5 H(+)(out)
- AtpE, FoF1-type ATP synthase, membrane subunit c/Archaeal/vacuolar-type H+-ATPase, subunit K (COG0636; EC 7.1.2.2): BC8716_RS07990 (WP_011248690.1, 71 aa)
  ATP + H2O + 4 H(+)(in) = ADP + phosphate + 5 H(+)(out)
Not found in this genome: AtpI (COG3312), AtpZ (COG5336), Atp1 (COG5756), AtpR (COG5757)
